MapMan bin: DNA damage response > nucleotide excision repair (NER) > multi-functional TFIIh complex > core module > subunit SSL1
Species: Marchantia polymorpha
Database: MapMan bin assignment (MapMan store resource 538)
Identifier: 14.6.3.2.2
Parent bin: DNA damage response > nucleotide excision repair (NER) > multi-functional TFIIh complex > core module

Genes assigned to this bin (1):
- mapoly0005s0033
